Organism: Cucumis sativus
Source: MapMan bin assignment (MapMan store resource 536)

Histone methylase (1):
csav3_3g046890

Calcium sensor (1):
csav3_1g006370

MapMan bin: External stimuli response > drought > stomatal closure signalling
Identifier: 26.5.1
Parent bin: External stimuli response > drought
Child terms with annotated genes: External stimuli response > drought > stomatal closure signalling > histone methylase (CAU1/PRMT5) (1); External stimuli response > drought > stomatal closure signalling > calcium sensor (CAS) (1)
